Sevir.2G264600 targets
Setaria viridis, PlantRegMap

Method: promoter motif matches that lie in conserved elements or pass the FunTFBS conservation filter

Targets with a functional binding site (FunTFBS) (13):
Sevir.1G370200, Sevir.2G070900, Sevir.3G230400, Sevir.3G371600, Sevir.4G055000, Sevir.4G251600, Sevir.5G090200, Sevir.6G152800, Sevir.6G201700, Sevir.8G029200, Sevir.8G143000, Sevir.9G037800, Sevir.9G202800

Targets with a motif in a conserved element (37):
Sevir.1G012800, Sevir.1G098600, Sevir.1G112400, Sevir.1G138400, Sevir.1G140500, Sevir.1G297800, Sevir.2G064100, Sevir.2G139500, Sevir.2G139600, Sevir.2G300000, Sevir.3G144400, Sevir.3G174200, Sevir.3G352500, Sevir.3G408700, Sevir.4G290700, Sevir.5G161600, Sevir.5G165800, Sevir.5G256000, Sevir.5G266800, Sevir.5G303600, Sevir.5G314200, Sevir.5G316400, Sevir.5G358000, Sevir.6G201400, Sevir.6G207500,
Sevir.7G009300, Sevir.7G176000, Sevir.7G177100, Sevir.7G192800, Sevir.9G066100, Sevir.9G078200, Sevir.9G144900, Sevir.9G197900, Sevir.9G250600, Sevir.9G339700, Sevir.9G458600, Sevir.9G544400
